Organism: Tarenaya hassleriana
Source: MapMan bin assignment (PLAZA 5.0)

Genes assigned to this bin (1):
- THA.LOC104809738

MapMan bin: Protein modification > glycosylation > N-linked glycosylation > complex N-glycan maturation > alpha-1,4-fucosyltransferase
Identifier: 18.1.1.6.10
Parent bin: Protein modification > glycosylation > N-linked glycosylation > complex N-glycan maturation
